Glycine biosynthesis in Denitromonas halophila

Class: Amino-acid biosynthesis. Proteins placed by automatic annotation (unreviewed entries).

Sub-pathway: glycine from L-serine
Step 1 of 1: glycine hydroxymethyltransferase (EC 2.1.2.1). Genes: glyA (FHP91_10840, A0A557QVY1), glyA (FHP91_00265, A0A557R3E7)
  (6R)-5,10-methylene-5,6,7,8-tetrahydrofolate + glycine + H2O = (6S)-5,6,7,8-tetrahydrofolate + L-serine [RHEA:15481]
